UDP-alpha-D-glucuronate biosynthesis in Salinimonas sediminis

Class: Nucleotide-sugar biosynthesis. Proteins placed by automatic annotation (unreviewed entries).

Sub-pathway: UDP-alpha-D-glucuronate from UDP-alpha-D-glucose
Step 1 of 1: UDP-glucose 6-dehydrogenase (EC 1.1.1.22). Genes: D0Y50_04245 (A0A346NJE3)
  UDP-alpha-D-glucose + 2 NAD(+) + H2O = UDP-alpha-D-glucuronate + 2 NADH + 3 H(+) [RHEA:23596]
